# Vitamin B6 metabolism - Janibacter indicus
KEGG pathway jte00750
Organism: Janibacter indicus (Prokaryotes > Bacteria > Actinomycetota > Janibacter)
Projected from a reference pathway through KEGG orthologs, so not all of it need apply to this organism.
Class: Metabolism > Metabolism of cofactors and vitamins

Reactions:
- 2-Oxo-3-hydroxy-4-phosphobutanoate <=> O-Phospho-4-hydroxy-L-threonine. O-Phospho-4-hydroxy-L-threonine + 2-Oxoglutarate <=> 2-Oxo-3-hydroxy-4-phosphobutanoate + L-Glutamate (R05085, EC 2.6.1.52). Catalysed by phosphoserine aminotransferase: ASJ30_01975.
- Pyridoxine phosphate => Pyridoxal phosphate. Pyridoxine phosphate + Oxygen <=> Hydrogen peroxide + Pyridoxal phosphate (R00278, EC 1.4.3.5). Catalysed by pyridoxamine 5'-phosphate oxidase: ASJ30_02000.
- D-Ribose 5-phosphate + D-Glyceraldehyde 3-phosphate + L-Glutamine => Pyridoxal phosphate. D-Ribose 5-phosphate + D-Glyceraldehyde 3-phosphate + L-Glutamine <=> Pyridoxal phosphate + L-Glutamate + 3 H2O + Orthophosphate (R10089, EC 4.3.3.6). Catalysed by pyridoxal 5'-phosphate synthase pdxS subunit: ASJ30_07260; pyridoxal 5'-phosphate synthase pdxT subunit: ASJ30_07265.
- O-Phospho-4-hydroxy-L-threonine => 4-Hydroxy-L-threonine. O-Phospho-4-hydroxy-L-threonine + H2O <=> 4-Hydroxy-L-threonine + Orthophosphate (R05086, EC 4.2.3.1). Catalysed by threonine synthase: ASJ30_04170.
- Pyridoxal => Pyridoxal phosphate. ATP + Pyridoxal <=> ADP + Pyridoxal phosphate (R00174, EC 2.7.1.35). Catalysed by pyridoxine kinase: ASJ30_05530.
- Pyridoxine <=> Pyridoxal. Pyridoxine + Oxygen <=> Pyridoxal + Hydrogen peroxide (R01711, EC 1.4.3.5). Catalysed by pyridoxamine 5'-phosphate oxidase: ASJ30_02000.
- Pyridoxine => Pyridoxine phosphate. ATP + Pyridoxine <=> ADP + Pyridoxine phosphate (R01909, EC 2.7.1.35). Catalysed by pyridoxine kinase: ASJ30_05530.
- Pyridoxamine phosphate => Pyridoxal phosphate. Pyridoxamine phosphate + H2O + Oxygen <=> Pyridoxal phosphate + Ammonia + Hydrogen peroxide (R00277, EC 1.4.3.5). Catalysed by pyridoxamine 5'-phosphate oxidase: ASJ30_02000.
- Pyridoxamine <=> Pyridoxal. Pyridoxamine + H2O + Oxygen <=> Pyridoxal + Ammonia + Hydrogen peroxide (R01710, EC 1.4.3.5). Catalysed by pyridoxamine 5'-phosphate oxidase: ASJ30_02000.
- Pyridoxamine => Pyridoxamine phosphate. ATP + Pyridoxamine <=> ADP + Pyridoxamine phosphate (R02493, EC 2.7.1.35). Catalysed by pyridoxine kinase: ASJ30_05530.

Compounds on the reference map, across all species:
Pyridoxal phosphate; L-Glutamine; D-Ribose 5-phosphate; D-Glyceraldehyde 3-phosphate; Succinate semialdehyde; Pyridoxal; Glycolaldehyde; D-Erythrose 4-phosphate; Pyridoxine; Pyridoxamine; Pyridoxine phosphate; Pyridoxamine phosphate; 4-Pyridoxate; 4-Pyridoxolactone; 2-(Acetamidomethylene)succinate; 3-Hydroxy-2-methylpyridine-5-carboxylate; 4-Phospho-D-erythronate; 2-(Hydroxymethyl)-4-oxobutanoate; 3-Hydroxy-2-methylpyridine-4,5-dicarboxylate; 2-(Hydroxymethyl)-3-(acetamidomethylene)succinate; 3-Hydroxy-4-hydroxymethyl-2-methylpyridine-5-carboxylate; 2-Methyl-3-hydroxy-5-formylpyridine-4-carboxylate; Isopyridoxal; 5-Pyridoxolactone; 2-Oxo-3-hydroxy-4-phosphobutanoate; O-Phospho-4-hydroxy-L-threonine; 4-Hydroxy-L-threonine; 2-Amino-3-oxo-4-phosphonooxybutyrate; 3-Amino-2-oxopropyl phosphate

Modules complete in this genome:
- Pyridoxal phosphate biosynthesis, R5P + glyceraldehyde-3P + glutamine => pyridoxal-P (M00916)

Related pathways:
- Glycolysis / Gluconeogenesis; Pentose phosphate pathway; Glyoxylate and dicarboxylate metabolism; Butanoate metabolism; Thiamine metabolism
